A KEGG organism pathway
Organism: Methylocystis iwaonis (Prokaryotes > Bacteria > Alphaproteobacteria > Methylocystis)
The steps and any description are KEGG's general ones. This genome's genes are matched to them by orthology.

Genes
htpG (SS37A_25740): chaperone protein HtpG [K04079]
SS37A_t00070: tRNA-Met [K14230]
SS37A_t00140: tRNA-Met [K14230]
SS37A_t00160: tRNA-Met [K14230]
SS37A_t00370: tRNA-Met [K14230]
SS37A_t00450: tRNA-Met [K14230]
dnaK (SS37A_10080): chaperone protein DnaK [K04043]
groL (SS37A_15910): 60 kDa chaperonin [K04077; EC 5.6.1.7]
groL6 (SS37A_34980): 60 kDa chaperonin 6 [K04077; EC 5.6.1.7]
SS37A_07890: gamma-glutamylcyclotransferase [K07232; EC 4.3.2.7]

The pathway described above: Integrated stress response (ISR) signaling pathway - Methylocystis iwaonis
KEGG pathway miwa04156
Class: Cellular Processes > Cell growth and death
